Organism: Helobdella robusta. Proteins placed by automatic annotation (unreviewed entries).

Member: fructose-bisphosphatase (EC 3.1.3.11). Genes: 20195545 (T1EG43)
  beta-D-fructose 1,6-bisphosphate + H2O = beta-D-fructose 6-phosphate + phosphate [RHEA:11064]
Member: triose-phosphate isomerase (EC 5.3.1.1). Genes: 20209976 (T1FMC7)
  D-glyceraldehyde 3-phosphate = dihydroxyacetone phosphate [RHEA:18585]

Pathway: gluconeogenesis (carbohydrate biosynthesis) in Helobdella robusta.
